Phenylalanine metabolism in Bacteroides ilei (metagenomic species pangenome msp_1229)
Subsystem of Gut microbiome atlas model msp_1229, a genome-scale metabolic model of Bacteroides ilei (metagenomic species pangenome msp_1229). It holds 9 reactions.
The model file names no subsystems; reactions are grouped by the subsystem or pathway that their identifiers have in BiGG, VMH, KEGG or MetaCyc, so a group may be only a fragment of its pathway.

- 2-Oxoglutarate + L-Phenylalanine <=> L-Glutamate + Phenylpyruvate in the cytosol. L-Phenylalanine:2-oxoglutarate aminotransferase (EC 2.6.1.1, 2.6.1.1, 2.6.1.9, 2.6.1.5, 2.6.1.57, 2.6.1.58, 2.6.1.9), no gene assigned.
- H2O + Hippurate <=> Glycine + Benzoate in the cytosol. N-Benzoylglycine amidohydrolase (EC 3.5.1.32), no gene assigned.
- S-Adenosyl-L-methionine + Caffeoyl-CoA => S-Adenosyl-homocysteine + H+ + Feruloyl-CoA in the cytosol. S-Adenosyl-L-methionine:caffeoyl-CoA 3-O-methyltransferase (EC 2.1.1.104), no gene assigned.
- NADH + H+ + (E)-Cinnamate => NAD + Phenylpropanoate in the cytosol. Phenylpropanoate:NAD+ delta2-oxidoreductase (EC 1.3.1.31), no gene assigned.
- NADH + O2 + H+ + Phenylpropanoate => NAD + cis-3-(3-carboxyethyl)-3,5-cyclohexadiene-1,2-diol in the cytosol. 3-phenylpropanoate,NADH:oxygen oxidoreductase (2,3-hydroxylating) (EC 1.14.12.19, 1.14.12.-), no gene assigned.
- H2O + H+ + 2-Phenylacetamide <=> NH3 + PACT in the cytosol. 2-phenylacetamide amidohydrolase (EC 3.5.1.4), no gene assigned.
- ATP + CoA + PACT => PPi + AMP + Phenylacetyl-CoA in the cytosol. Phenylacetate:CoA ligase (EC 6.2.1.30), no gene assigned.
- NADH + O2 + H+ + (E)-Cinnamate => NAD + cis-3-(3-Carboxyethenyl)-3,5-cyclohexadiene-1,2-diol in the cytosol. trans-Cinnamate,NADH:oxygen oxidoreductase (2,3-hydroxylating) (EC 1.14.12.19, 1.14.12.-), no gene assigned.
- H2O + 5-Carboxy-2-pentenoyl-CoA => (3S)-3-Hydroxyadipyl-CoA in the cytosol. (3S)-3-hydroxyacyl-CoA hydro-lyase (EC 4.2.1.17), no gene assigned.